Organism: Streptomyces mangrovi. Proteins placed by automatic annotation (unreviewed entries).

Sub-pathway: (S)-malate from isocitrate
Step 2 of 2: malate synthase (EC 2.3.3.9). Genes: SAMN05192584_110170 (A0A1I4DQJ8)
  glyoxylate + acetyl-CoA + H2O = (S)-malate + CoA + H(+) [RHEA:18181]

Pathway: glyoxylate cycle (carbohydrate metabolism) in Streptomyces mangrovi.
